Lelliottia_amnigena_S34_bc34_testmultiplegenomes (TheMEMOLab/SalmonMicrobialGenomeAtlas_SMGA): enterobacterial common antigen biosynthesis
Organism: Lelliottia amnigena
4 reactions and 4 genes.
The model file names no subsystems; reactions are grouped by the subsystem or pathway that their identifiers have in BiGG, VMH, KEGG or MetaCyc, so a group may be only a fragment of its pathway.

reaction | equation | compartment | EC | gene rule | PMID
R_rxn03066: dTDP 4 amino 4 6 dideoxy D galactose 2 oxoglutarate aminotransferase | 2-Oxoglutarate + DTDP-4-amino-4,6-dideoxy-D-galactose ⇌ L-Glutamate + DTDP-4-dehydro-6-deoxy-D-glucose | cytosol | 2.6.1.-, 2.6.1.33, 2.6.1.59 | Lelliottia_amnigena_S34_bc34__testmultiplegenomes.RAST.CDS.4626 | -
R_rxn08040: UDP N acetyl D glucosamine undecaprenyl phosphate N acetyl D glucosamine phosphotransferase | UDP-N-acetyl-D-glucosamine + Undecaprenyl phosphate ⇌ UMP + Undecaprenyl diphospho N-acetyl-glucosamine | cytosol | 2.7.8.33 | Lelliottia_amnigena_S34_bc34__testmultiplegenomes.RAST.CDS.4631 | -
R_rxn11409: TDPFUCACTRANS RXNc | Acetyl-CoA + DTDP-4-amino-4,6-dideoxy-D-galactose → H+ + Coenzyme A + DTDP-4-acetamido-4,6-dideoxy-D-galactose | cytosol | 2.3.1.-, 2.3.1.210 | Lelliottia_amnigena_S34_bc34__testmultiplegenomes.RAST.CDS.4627 | -
R_rxn08023: FUC4NACTRANS RXNc | Undecaprenyl-diphospho-N-acetylglucosamine-N-acetylmannosaminuronate + DTDP-4-acetamido-4,6-dideoxy-D-galactose ⇌ DTDP + Undecaprenyl-diphospho N-acetylglucosamine-N-acetylmannosaminuronate-N-acetamido-4,6-dideoxy-D-galactose | cytosol | 2.4.1.-, 2.4.1.325 | Lelliottia_amnigena_S34_bc34__testmultiplegenomes.RAST.CDS.4624 | -

Genes: Lelliottia_amnigena_S34_bc34__testmultiplegenomes.RAST.CDS.4626, Lelliottia_amnigena_S34_bc34__testmultiplegenomes.RAST.CDS.4624, Lelliottia_amnigena_S34_bc34__testmultiplegenomes.RAST.CDS.4631, Lelliottia_amnigena_S34_bc34__testmultiplegenomes.RAST.CDS.4627